Multi-process regulation > calcium-dependent signalling > calcium sensor (CML)
Salvia bowleyana, MapMan bin assignment (PLAZA 5.0)

Identifier: 27.7.2
Parent bin: Multi-process regulation > calcium-dependent signalling

Genes assigned to this bin (60):
SalBow1G0017 SalBow1G0562 SalBow1G1632 SalBow1G2228 SalBow1G2517 SalBow1G3065 SalBow1G3475 SalBow1G3513 SalBow1G3875 SalBow1G4185 SalBow1G4949 SalBow1G4998 SalBow1G6434 SalBow1G7946 SalBow2G1572 SalBow2G3292 SalBow3G0213 SalBow3G1393 SalBow3G2120 SalBow3G2755 SalBow3G3880 SalBow3G4565 SalBow4G1771 SalBow4G2200 SalBow4G2666
SalBow4G2877 SalBow5G1733 SalBow5G2947 SalBow5G4919 SalBow5G5413 SalBow5G5503 SalBow6G0766 SalBow6G1140 SalBow6G1686 SalBow6G2298 SalBow6G2600 SalBow6G3277 SalBow6G3572 SalBow6G3908 SalBow6G3991 SalBow6G5063 SalBow6G5114 SalBow6G5225 SalBow7G0036 SalBow7G0899 SalBow7G1515 SalBow7G2561 SalBow7G2748 SalBow7G2810 SalBow7G3636
SalBow7G4318 SalBow7G4407 SalBow7G4752 SalBow8G0029 SalBow8G0043 SalBow8G0333 SalBow8G1291 SalBow8G3587 SalBow8G3918 SalBow8G4731
